Vesicle trafficking > endocytic trafficking > ESCRT-mediated sorting > regulatory protein *(ISTL)
Solanum tuberosum, MapMan bin assignment (Mercator4 v7, UniTato)

Identifier: 22.3.1.5
Parent bin: Vesicle trafficking > endocytic trafficking > ESCRT-mediated sorting

Genes assigned to this bin (15):
- Soltu.DM.07G009030
- Soltu.DM.06G023240
- Soltu.DM.07G024540
- Soltu.DM.07G019620
- Soltu.DM.12G010530
- Soltu.DM.02G023130
- Soltu.DM.04G028690
- Soltu.DM.12G010540
- Soltu.DM.03G034670
- Soltu.DM.05G002870
- Soltu.DM.04G002020
- Soltu.DM.02G025700
- Soltu.DM.12G028290
- Soltu.DM.04G002030
- Soltu.DM.07G009810
